Organism: Oryza punctata
Source: OpunctataCyc enzyme list, placed on PMN pathways by enzyme name (computationally predicted pathway/genome database)

Reaction steps:
1. GMP + H2O => guanosine + phosphate (EC 3.1.3.5)
   no enzyme is linked to this step in the database
2. guanosine + H2O => D-ribofuranose + guanine (EC 3.2.2.1)
   no enzyme is linked to this step in the database
3. H+ + H2O + guanine => xanthine + ammonium (EC 3.5.4.3)
   enzyme: guanine deaminase, encoded by OPUNC03G37210, OPUNC07G08240
4. xanthine + NAD+ + H2O <=> urate + NADH + H+ (EC 1.17.1.4)
   enzyme: xanthine:NAD+ oxidoreductase, encoded by OPUNC03G20930

Genes (3): OPUNC03G37210, OPUNC07G08240, OPUNC03G20930

The pathway described above is: guanosine nucleotides degradation II

Identifier: PWY-6606
Pathway class: Guanosine Nucleotide Degradation
Part of: superpathway of guanosine nucleotides degradation (plants)
Evidence in the reference record: computational

Summary (from the reference record of this pathway):
General Background The distinction between nucleoside degradation and salvage is not always straight forward. A general rule is that degradation pathways start with the nucleotide forms and convert them to simpler forms, eventually leading to complete mineralization, while salvage pathways start with either the nucleoside or the free base form, and convert those to the nucleotide forms. Nucleotide recycling is achieved by a combination of both types - a nucleotide is partially degraded via a degradation pathway, but the products are shuttled into a salvage pathway rather then towrds complete mineralization. About This Pathway In most plants, purine nucleotides are completely degraded to CO2 and ammonia via the ureides S-allantoin and allantoate. This degradation proceeds via the intermediates xanthine and urate. The initial step of GMP degradation in this pathway is the conversion of GMP to guanosine, which can be degraded to xanthine via guanine. The enzyme that converts guanosine to guanine, guanosine deaminase, has been reported in fungi [PMID 7551735] and green plants. A different route from guanosine to xanthine is described in guanosine nucleotides degradation I. xanthine is converted to urate by xanthine dehydrogenase [PMID 14726515], and the latter is converted to S-allantoin as described in urate degradation to allantoin. This plant/fungal pathway is very similar to that found in mammals. However, mammals do not have the enzyme guanosine deaminase (EC 3.5.4.15) and instead use purine nucleoside phosphorylase (EC 2.4.2.1) [PMID 14725335] (see pathway guanosine nucleotides degradation III).
